Amino acid metabolism > biosynthesis > glutamate family > glutamate-derived amino acids > ornithine > N-acetylglutamate synthase
Eragrostis curvula, MapMan bin assignment (PLAZA 5.0)

Identifier: 4.1.1.1.1.1
Parent bin: Amino acid metabolism > biosynthesis > glutamate family > glutamate-derived amino acids > ornithine

Genes assigned to this bin (4):
EJB05_05962, EJB05_11531, EJB05_50507, EJB05_53671
